Regulon: LOC104807099 targets
Species: Tarenaya hassleriana
Database: PlantRegMap
Product: heat stress transcription factor B-4
Method: promoter motif matches that lie in conserved elements or pass the FunTFBS conservation filter

Targets with a functional binding site (FunTFBS) (32):
LOC104800004, LOC104801120, LOC104803748, LOC104804617, LOC104804823, LOC104805222, LOC104805626, LOC104806550, LOC104808712, LOC104808720, LOC104808906, LOC104809030, LOC104809563, LOC104809899, LOC104812384, LOC104812386, LOC104813094, LOC104813226, LOC104813761, LOC104814300, LOC104814369, LOC104814512, LOC104818949, LOC104819040, LOC104821582,
LOC104821988, LOC104822070, LOC104823179, LOC104823180, LOC104824049, LOC104827230, LOC104827323

Targets with a motif in a conserved element (144):
LOC104798565, LOC104798724, LOC104798797, LOC104799156, LOC104799274, LOC104799276, LOC104799966, LOC104799974, LOC104800503, LOC104800590, LOC104800717, LOC104800784, LOC104800874, LOC104800961, LOC104800979, LOC104801014, LOC104801055, LOC104801056, LOC104801192, LOC104801209, LOC104801249, LOC104801250, LOC104801254, LOC104801312, LOC104801582,
LOC104801766, LOC104801784, LOC104801786, LOC104802138, LOC104802168, LOC104802259, LOC104802467, LOC104802947, LOC104802971, LOC104803417, LOC104803555, LOC104803855, LOC104804049, LOC104804123, LOC104805140, LOC104805540, LOC104805640, LOC104805698, LOC104805910, LOC104806316, LOC104806426, LOC104806682, LOC104806718, LOC104807029, LOC104807474,
LOC104807720, LOC104807721, LOC104807863, LOC104808049, LOC104808804, LOC104809020, LOC104810099, LOC104810302, LOC104810315, LOC104810505, LOC104810692, LOC104810882, LOC104810939, LOC104810987, LOC104811505, LOC104811683, LOC104811685, LOC104811719, LOC104811859, LOC104811917, LOC104812042, LOC104812083, LOC104812365, LOC104812519, LOC104812993,
LOC104813085, LOC104813107, LOC104813117, LOC104813296, LOC104813353, LOC104813448, LOC104813457, LOC104813458, LOC104814039, LOC104814095, LOC104814205, LOC104814519, LOC104815076, LOC104815440, LOC104815508, LOC104815608, LOC104815643, LOC104815739, LOC104815820, LOC104815841, LOC104816319, LOC104816803, LOC104816844, LOC104816994, LOC104817177,
LOC104817362, LOC104817390, LOC104817566, LOC104817717, LOC104818000, LOC104818156, LOC104818285, LOC104818454, LOC104818460, LOC104818695, LOC104819322, LOC104819371, LOC104819400, LOC104819978, LOC104820015, LOC104820153, LOC104820298, LOC104820373, LOC104820698, LOC104820723, LOC104821509, LOC104821623, LOC104821660, LOC104822076, LOC104822334,
LOC104822397, LOC104822478, LOC104822523, LOC104822721, LOC104822911, LOC104823920, LOC104823923, LOC104824051, LOC104824280, LOC104824688, LOC104825469, LOC104825491, LOC104825811, LOC104826004, LOC104826169, LOC104826918, TRNAF-GAA, TRNAR-ACG, TRNAW-CCA
